Formaldehyde degradation in Pestalotiopsis fici W106-1

Class: One-carbon metabolism. Proteins placed by automatic annotation (unreviewed entries).

Sub-pathway: formate from formaldehyde (glutathione route)
Step 1 of 3: S-(hydroxymethyl)glutathione synthase (EC 4.4.1.22). Genes: PFICI_05448 (W3XDS1)
  S-(hydroxymethyl)glutathione = glutathione + formaldehyde [RHEA:22488]
